NAD(+) biosynthesis in Aerococcus sanguinicola

Class: Cofactor biosynthesis. Proteins placed by automatic annotation (unreviewed entries).

Sub-pathway: nicotinate D-ribonucleotide from nicotinate
Step 1 of 1: nicotinate phosphoribosyltransferase (EC 6.3.4.21). Genes: AWM72_05510 (A0A109RDK7)
  5-phospho-alpha-D-ribose 1-diphosphate + nicotinate + ATP + H2O = nicotinate beta-D-ribonucleotide + ADP + phosphate + diphosphate [RHEA:36163]

Sub-pathway: nicotinate D-ribonucleotide from quinolinate
Step 1 of 1: nicotinate-nucleotide diphosphorylase (carboxylating) (EC 2.4.2.19). Genes: AWM72_03745 (A0A0X8FAU9)
  nicotinate beta-D-ribonucleotide + CO2 + diphosphate = quinolinate + 5-phospho-alpha-D-ribose 1-diphosphate + 2 H(+) [RHEA:12733]

Sub-pathway: deamido-NAD(+) from nicotinate D-ribonucleotide
Step 1 of 1: nicotinate-nucleotide adenylyltransferase (EC 2.7.7.18). Genes: nadD (AWM72_01510, A0A0X8FA10)
  nicotinate beta-D-ribonucleotide + ATP + H(+) = deamido-NAD(+) + diphosphate [RHEA:22860]

Sub-pathway: NAD(+) from deamido-NAD(+) (ammonia route)
Step 1 of 1: NAD(+) synthase (EC 6.3.1.5). Genes: nadE (AWM72_05515, A0A0X8FD02)
  deamido-NAD(+) + NH4(+) + ATP = AMP + diphosphate + NAD(+) + H(+) [RHEA:21188]
